9823 (GEMsforTrophicLevels): Beta oxidation of di-unsaturated fatty acids (n-6) (peroxisomal)
Organism: Sus scrofa
19 reactions and 10 genes.

1. HMR_3301, EC 1.3.3.6
   linoleoyl-CoA + O2 => H2O2 + trans,cis,cis-2,9,12-octadecatrienoyl-CoA  (peroxisome)
   Genes: ACOX3 or ACOX1
   Evidence: PMID 8973539, 10407780, 11356167

2. HMR_3302, EC 4.2.1.17
   H2O + trans,cis,cis-2,9,12-octadecatrienoyl-CoA => (3S)-3-hydroxylinoleoyl-CoA  (peroxisome)
   Genes: ECI2 and HADHA and EHHADH
   Evidence: PMID 9920399, 10407780, 7923814, 9568246

3. HMR_3304, EC 1.1.1.35, 1.1.1.211
   (3S)-3-hydroxylinoleoyl-CoA + NAD+ => 3-oxolinoleoyl-CoA + H+ + NADH  (peroxisome)
   Genes: ACAA1 and HSD17B4 and EHHADH
   Evidence: PMID 7846063

4. HMR_3305, EC 2.3.1.16
   3-oxolinoleoyl-CoA + CoA => acetyl-CoA + cis,cis-palmito-7,10-dienoyl-CoA  (peroxisome)
   Genes: MYO5B and ACAA1
   Evidence: PMID 10407780, 9920399, 7923814, 9568246

5. HMR_3306, EC 1.3.3.6
   cis,cis-palmito-7,10-dienoyl-CoA + O2 => H2O2 + trans,cis,cis-2,7,10-hexadecatrienoyl-CoA  (peroxisome)
   Genes: ACOX3 or ACOX1
   Evidence: PMID 8973539, 10407780, 11356167

6. HMR_3307, EC 4.2.1.17
   H2O + trans,cis,cis-2,7,10-hexadecatrienoyl-CoA => (3S)-3-hydroxy-cis,cis-palmito-7,10-dienoyl-CoA  (peroxisome)
   Genes: ECI2 and HADHA and EHHADH
   Evidence: PMID 9920399, 9568246, 7923814, 10407780, 7775433

7. HMR_3309, EC 1.1.1.35, 1.1.1.211
   (3S)-3-hydroxy-cis,cis-palmito-7,10-dienoyl-CoA + NAD+ => 3-oxo-cis,cis-7,10-hexadecadienoyl-CoA + H+ + NADH  (peroxisome)
   Genes: ACAA1 and HSD17B4 and EHHADH
   Evidence: PMID 10407780, 7775433

8. HMR_3310, EC 2.3.1.16
   3-oxo-cis,cis-7,10-hexadecadienoyl-CoA + CoA => acetyl-CoA + cis,cis-myristo-5,8-dienoyl-CoA  (peroxisome)
   Genes: MYO5B and ACAA1
   Evidence: PMID 10407780, 9568246, 7923814, 9920399, 7775433

9. HMR_3311, EC 1.3.3.6
   cis,cis-myristo-5,8-dienoyl-CoA + O2 => H2O2 + trans-2-cis,cis-5,8-tetradecatrienoyl-CoA  (peroxisome)
   Genes: ACOX3 or ACOX1
   Evidence: PMID 8973539, 10407780, 11356167

10. HMR_3312, EC 4.2.1.17
   H2O + trans-2-cis,cis-5,8-tetradecatrienoyl-CoA => 3(S)-hydroxy-(5Z,8Z)-tetradecadienoyl-CoA  (peroxisome)
   Genes: ECI2 and HADHA and EHHADH
   Evidence: PMID 9920399, 10407780, 7923814, 9568246

11. HMR_3314, EC 1.1.1.35, 1.1.1.211
   3(S)-hydroxy-(5Z,8Z)-tetradecadienoyl-CoA + NAD+ => 3-oxo-cis,cis-5,8-tetradecadienoyl-CoA + H+ + NADH  (peroxisome)
   Genes: ACAA1 and HSD17B4 and EHHADH
   Evidence: PMID 11451959

12. HMR_3315, EC 2.3.1.16
   3-oxo-cis,cis-5,8-tetradecadienoyl-CoA + CoA => acetyl-CoA + cis,cis-3,6-dodecadienoyl-CoA  (peroxisome)
   Genes: MYO5B and ACAA1
   Evidence: PMID 10407780, 9920399, 7923814, 9568246

13. HMR_3316, EC 5.3.3.8
   cis,cis-3,6-dodecadienoyl-CoA => trans,cis-lauro-2,6-dienoyl-CoA  (peroxisome)
   Genes: ECI2 and HADHA and EHHADH
   Evidence: PMID 10407780

14. HMR_3317, EC 4.2.1.17
   H2O + trans,cis-lauro-2,6-dienoyl-CoA => (3S)-3-hydroxydodec-cis-6-enoyl-CoA  (peroxisome)
   Genes: ECI2 and HADHA and EHHADH
   Evidence: PMID 9920399, 10407780, 7923814, 9568246

15. HMR_3319, EC 1.1.1.35, 1.1.1.211
   (3S)-3-hydroxydodec-cis-6-enoyl-CoA + NAD+ => 3-oxolaur-6-cis-enoyl-CoA + H+ + NADH  (peroxisome)
   Genes: ACAA1 and HSD17B4 and EHHADH

16. HMR_3320, EC 2.3.1.16
   3-oxolaur-6-cis-enoyl-CoA + CoA => 4-cis-decenoyl-CoA + acetyl-CoA  (peroxisome)
   Genes: MYO5B and ACAA1
   Evidence: PMID 7923814, 9920399, 10407780, 9568246

17. Acyl Coenzyme A Oxidase (HMR_3321), EC 1.3.3.6
   4-cis-decenoyl-CoA => 2-trans-4-cis-decadienoyl-CoA + 2 H+  (peroxisome)
   Genes: ACOX3 or ACOX1
   Evidence: PMID 8973539, 10407780, 11356167

18. 2, 4-Dienoyl Coenzyme A Reductase (NADPH) (HMR_3322), EC 1.3.1.34
   2-trans-4-cis-decadienoyl-CoA + H+ + NADH => NAD+ + trans-3-decenoyl-CoA  (peroxisome)
   Genes: DECR1 or DECR2
   Evidence: PMID 7775433, 11356164

19. HMR_3323, EC 5.3.3.8
   (2E)-decenoyl-CoA <=> trans-3-decenoyl-CoA  (peroxisome)
   Genes: ECI2 and HADHA and EHHADH